Purine nucleoside salvage in Oceanithermus profundus DSM 14977

Class: Purine metabolism. Proteins placed by automatic annotation (unreviewed entries).

Other members. Genes: Ocepr_0836 (E4U878)
